Organism: Claveliimonas bilis c-25, genome GCF_020892095.1 (Clostridia); 15 of 20 orthologous groups of one pathway present.

- PurF, Glutamine phosphoribosylpyrophosphate amidotransferase (COG0034; EC 2.4.2.14): EUBC25_RS01075 (WP_230106416.1, 475 aa), EUBC25_RS02620 (WP_230106701.1, 470 aa)
  5-phospho-beta-D-ribosylamine + L-glutamate + diphosphate = 5-phospho-alpha-D-ribose 1-diphosphate + L-glutamine + H2O
- PurD, Phosphoribosylamine-glycine ligase (COG0151; EC 6.3.4.13): EUBC25_RS09620 (WP_230105275.1, 424 aa)
  5-phospho-beta-D-ribosylamine + glycine + ATP = N(1)-(5-phospho-beta-D-ribosyl)glycinamide + ADP + phosphate + H(+)
- PurN, Folate-dependent phosphoribosylglycinamide formyltransferase (COG0299; EC 2.1.2.2): EUBC25_RS09615 (WP_230105274.1, 208 aa)
  N(1)-(5-phospho-beta-D-ribosyl)glycinamide + (6R)-10-formyltetrahydrofolate = N(2)-formyl-N(1)-(5-phospho-beta-D-ribosyl)glycinamide + (6S)-5,6,7,8-tetrahydrofolate + H(+)
- PurL1, Phosphoribosylformylglycinamidine (FGAM) synthase, synthetase domain (COG0046; EC 6.3.5.3): EUBC25_RS01275 (WP_230106450.1, 1267 aa)
  N(2)-formyl-N(1)-(5-phospho-beta-D-ribosyl)glycinamide + L-glutamine + ATP + H2O = 2-formamido-N(1)-(5-O-phospho-beta-D-ribosyl)acetamidine + L-glutamate + ADP + phosphate + H(+)
- PurL2, Phosphoribosylformylglycinamidine (FGAM) synthase, glutamine amidotransferase domain (COG0047; EC 6.3.5.3): EUBC25_RS01275 (WP_230106450.1, 1267 aa)
  N(2)-formyl-N(1)-(5-phospho-beta-D-ribosyl)glycinamide + L-glutamine + ATP + H2O = 2-formamido-N(1)-(5-O-phospho-beta-D-ribosyl)acetamidine + L-glutamate + ADP + phosphate + H(+)
- PurM, Phosphoribosylaminoimidazole (AIR) synthetase (COG0150; EC 6.3.3.1): EUBC25_RS09610 (WP_230105273.1, 341 aa)
  2-formamido-N(1)-(5-O-phospho-beta-D-ribosyl)acetamidine + ATP = 5-amino-1-(5-phospho-beta-D-ribosyl)imidazole + ADP + phosphate + H(+)
- PurE, Phosphoribosylcarboxyaminoimidazole (NCAIR) mutase (COG0041; EC 5.4.99.18): EUBC25_RS09605 (WP_230105272.1, 170 aa)
  5-carboxyamino-1-(5-phospho-D-ribosyl)imidazole + H(+) = 5-amino-1-(5-phospho-D-ribosyl)imidazole-4-carboxylate
- PurC, Phosphoribosylaminoimidazole-succinocarboxamide (SAICAR) synthase (COG0152; EC 6.3.2.6): EUBC25_RS01080 (WP_230106417.1, 235 aa)
  5-amino-1-(5-phospho-D-ribosyl)imidazole-4-carboxylate + L-aspartate + ATP = (2S)-2-[5-amino-1-(5-phospho-beta-D-ribosyl)imidazole-4-carboxamido]succinate + ADP + phosphate + 2 H(+)
- PurB, Adenylosuccinate lyase (COG0015; EC 4.3.2.2): EUBC25_RS01070 (WP_230106415.1, 477 aa)
  (1) N(6)-(1,2-dicarboxyethyl)-AMP = fumarate + AMP. (2) (2S)-2-[5-amino-1-(5-phospho-beta-D-ribosyl)imidazole-4-carboxamido]succinate = 5-amino-1-(5-phospho-beta-D-ribosyl)imidazole-4-carboxamide + fumarate
- PurH, Phosphoribosylaminoimidazolecarboxamide formyltransferase (AICAR transformylase) (COG0138; EC 2.1.2.3): EUBC25_RS09295 (WP_230105214.1, 392 aa)
  (6R)-10-formyltetrahydrofolate + 5-amino-1-(5-phospho-beta-D-ribosyl)imidazole-4-carboxamide = 5-formamido-1-(5-phospho-D-ribosyl)imidazole-4-carboxamide + (6S)-5,6,7,8-tetrahydrofolate
- PurO, Archaeal IMP cyclohydrolase (COG3363; EC 3.5.4.10): EUBC25_RS09290 (WP_230105213.1, 237 aa)
  IMP + H2O = 5-formamido-1-(5-phospho-D-ribosyl)imidazole-4-carboxamide
- PurA, Adenylosuccinate synthase (COG0104; EC 6.3.4.4): EUBC25_RS01185 (WP_230106436.1, 424 aa)
  IMP + L-aspartate + GTP = N(6)-(1,2-dicarboxyethyl)-AMP + GDP + phosphate + 2 H(+)
- GuaB, IMP dehydrogenase/GMP reductase (COG0516; EC 1.1.1.205): EUBC25_RS12000 (WP_230105717.1, 484 aa)
  IMP + NAD(+) + H2O = XMP + NADH + H(+)
- GuaA1, GMP synthase, glutamine amidotransferase domain (COG0518; EC 6.3.5.2): EUBC25_RS05205 (WP_230107112.1, 514 aa)
  XMP + L-glutamine + ATP + H2O = GMP + L-glutamate + AMP + diphosphate + 2 H(+)
- GuaA2, GMP synthase, PP-ATPase domain/subunit (COG0519; EC 6.3.5.2): EUBC25_RS05205 (WP_230107112.1, 514 aa)
  XMP + L-glutamine + ATP + H2O = GMP + L-glutamate + AMP + diphosphate + 2 H(+)
Not found in this genome: PurT (COG0027), PurU (COG0788), PurS (COG1828), PurK (COG0026), PurP (COG1759)

Pathway or system: Purine biosynthesis.
